# Lipid metabolism > lipid degradation > glycerol metabolism > FAD-dependent glycerol-3-phosphate dehydrogenase

Organism: Triticum aestivum
Source: MapMan bin assignment (PLAZA 5.0)

Genes assigned to this bin (3):
- LOC123187256 (glycerol-3-phosphate dehydrogenase SDP6, mitochondrial)
- LOC123051303 (glycerol-3-phosphate dehydrogenase SDP6, mitochondrial)
- LOC123043436 (glycerol-3-phosphate dehydrogenase SDP6, mitochondrial)

Identifier: 5.7.4.4
Parent bin: Lipid metabolism > lipid degradation > glycerol metabolism
